Organism: Physcomitrium patens. PlantSEED functional roles with their genes and reactions; genes were assigned by protein similarity to curated Arabidopsis enzymes.

Fatty acid omega-hydroxylase (EC 1.14.13.-)
  genes: Phpat.011G105500.1
  NADPH + O2 + H+ + cis-9,10-Epoxystearic acid => H2O + NADP + 9,10-Epoxy-18-hydroxystearate
  NADPH + O2 + H+ + 9,10-Dihydroxystearic acid => H2O + NADP + 9,10,18-Trihydroxystearate
  NADPH + O2 + H+ + Palmitate => H2O + NADP + 16-Hydroxypalmitate
  2 NADPH + O2 + Oleate => H2O + 2 NADP + 18-Hydroxyoleate
Glycerol-3-phosphate 2-O-acyltransferase (EC 2.3.1.198)
  genes: Phpat.006G105100.1, Phpat.005G004200.1, Phpat.002G077000.1, Phpat.020G039000.1, Phpat.006G105300.1, Phpat.008G080700.1, Phpat.007G036600.1
  Glycerol-3-phosphate + ACYL-COA <=> CoA + 2-Acyl-sn-glycerol-3-phosphates
Long-chain fatty acid omega-hydroxylase of sporopollenin biosynthesis (EC 1.14.13.-)
  genes: Phpat.013G083400.1, Phpat.014G093300.1, Phpat.002G040000.1, Phpat.005G049800.1, Phpat.017G089700.1, Phpat.006G054000.1, Phpat.024G068500.1
  2 NADPH + O2 + Fatty-Acids <=> H2O + 2 NADP + OMEGA-HYDROXY-FATTY-ACID

PlantSEED subsystem: Cutin biosynthesis.
Class: Lipids
MetaCyc pathways covered: cutin biosynthesis